Organism: Aeromonas sobria. Proteins placed by automatic annotation (unreviewed entries).

Sub-pathway: acetoacetate from (S)-3-hydroxy-3-methylglutaryl-CoA
Step 1 of 1: hydroxymethylglutaryl-CoA lyase (EC 4.1.3.4). Genes: CJP16_09720 (A0A2N3J021)
  (3S)-3-hydroxy-3-methylglutaryl-CoA = acetoacetate + acetyl-CoA [RHEA:24404]

Pathway: (S)-3-hydroxy-3-methylglutaryl-CoA degradation (metabolic intermediate metabolism) in Aeromonas sobria.
